Mycolic acid biosynthesis - Fusobacterium animalis 7_1
KEGG pathway fne00074
Organism: Fusobacterium animalis 7_1 (Prokaryotes > Bacteria > Fusobacteriota > Fusobacterium)
Genes are placed on KEGG's reference pathway by orthology. The organism may not use every step.
Class: Metabolism > Lipid metabolism

Reactions
  Malonyl-CoA + Acyl-carrier protein => Malonyl-[acyl-carrier protein]. Malonyl-CoA + Acyl-carrier protein <=> CoA + Malonyl-[acyl-carrier protein] (R01626, EC 2.3.1.39). Catalysed by [acyl-carrier-protein] S-malonyltransferase: FSDG_02049.
  Apo-[acyl-carrier protein] => Acyl-carrier protein. CoA + Apo-[acyl-carrier protein] <=> Adenosine 3',5'-bisphosphate + Acyl-carrier protein (R01625, EC 2.7.8.7). Catalysed by holo-[acyl-carrier protein] synthase: FSDG_01773.

Other genes on the map
  FSDG_02050: acyl carrier protein [K02078]
